5-methoxycarbonylmethyl-2-thiouridine-tRNA biosynthesis in Ceratobasidium theobromae

Class: tRNA modification. Proteins placed by automatic annotation (unreviewed entries).

Member: tRNA carboxymethyluridine synthase (EC 2.3.1.311). Genes: CTheo_127 (A0A5N5QXM4)
  uridine(34) in tRNA + acetyl-CoA + S-adenosyl-L-methionine + H2O = 5-(carboxymethyl)uridine(34) in tRNA + 5'-deoxyadenosine + L-methionine + CoA + 2 H(+) [RHEA:61020]
Other members. Genes: CTheo_4906 (A0A5N5QJ40), CTheo_4817 (A0A5N5QJT2), CTheo_4112 (A0A5N5QL18), URM1 (CTheo_3608, A0A5N5QN29), CTheo_2834 (A0A5N5QPX7), CTheo_2929 (A0A5N5QR48)
